Corynebacterium marquesiae YSMAA1_1_H4

Carbohydrate-active enzymes of this genome, by CAZy family (locus or protein name [GenBank protein]).
Taxonomy ID: 2913503
Lineage: cellular organisms; Bacteria; Bacillati; Actinomycetota; Actinomycetes; Mycobacteriales; Corynebacteriaceae; Corynebacterium
Glycoside Hydrolases (GH) in 14 proteins; GlycosylTransferases (GT) in 30 proteins; Carbohydrate Esterases (CE) in 5 proteins; Carbohydrate-Binding Modules (CBM) in 2 proteins

GH3
  ACKFR3_06650 [XLN98845.1]
GH13
  ACKFR3_02945 [XLO00339.1]
  ACKFR3_00690 [XLN99922.1]
GH25
  ACKFR3_00650 [XLN99914.1]
GH32
  ACKFR3_01125 [XLO00005.1]
  ACKFR3_03660 [XLO00476.1]
GH76
  ACKFR3_06915 [XLN98895.1]
GHnc
  ACKFR3_01540 [XLO00081.1]
  ACKFR3_10255 (fragment) [XLN99510.1]
  ACKFR3_02160 [XLO00200.1]
  ACKFR3_01805 [XLO00133.1]
  ACKFR3_02080 [XLO00185.1]
GT2
  ACKFR3_08835 [XLN99250.1]
  ACKFR3_02635 [XLO00282.1]
  ACKFR3_05005 [XLO00714.1]
  ACKFR3_06470 [XLN98813.1]
  ACKFR3_11555 [XLN99748.1]
GT2+GT4
  ACKFR3_08860 [XLN99255.1]
GT4
  ACKFR3_04295 (MshA) [XLO00587.1]
  ACKFR3_09435 [XLN99358.1]
  ACKFR3_08825 [XLN99248.1]
  ACKFR3_01735 [XLO00119.1]
  ACKFR3_10790 [XLN99608.1]
  ACKFR3_01120 (GlgA) [XLO00004.1]
  ACKFR3_06615 [XLN98838.1]
  ACKFR3_04045 [XLO00933.1]
GT20
  ACKFR3_07415 [XLN98992.1]
GT28
  ACKFR3_09550 (MurG) [XLN99378.1]
GT35
  ACKFR3_09850 [XLN99434.1]
GT39
  ACKFR3_01840 [XLO00140.1]
GT51
  ACKFR3_04620 [XLO00650.1]
  ACKFR3_06140 [XLN98752.1]
GT53
  ACKFR3_05050 [XLO00722.1]
GT81
  ACKFR3_01150 [XLO00010.1]
GT85
  ACKFR3_05045 [XLO00721.1]
GT87
  ACKFR3_09455 (fragment) [XLN99362.1]
  ACKFR3_00510 [XLN99887.1]
  ACKFR3_07075 [XLN98927.1]
GT89
  ACKFR3_06485 [XLN98816.1]
GT119
  ACKFR3_09545 [XLN99377.1]
  ACKFR3_05440 [XLO00792.1]
CE1
  ACKFR3_06490 [XLN98817.1]
  ACKFR3_06505 [XLN98820.1]
CE4
  ACKFR3_05530 [XLO00809.1]
CE14
  ACKFR3_01225 [XLO00023.1]
  ACKFR3_01455 (McA) [XLO00066.1]
CBM48+GH13
  ACKFR3_00695 (GlgB) [XLN99923.1]
  ACKFR3_09730 (GlgX) [XLN99413.1]